UDP-alpha-D-glucuronate biosynthesis in Alistipes putredinis DSM 17216

Class: Nucleotide-sugar biosynthesis. Proteins placed by automatic annotation (unreviewed entries).

Sub-pathway: UDP-alpha-D-glucuronate from UDP-alpha-D-glucose
Step 1 of 1: UDP-glucose 6-dehydrogenase (EC 1.1.1.22). Genes: ALIPUT_01723 (B0MWY7)
  UDP-alpha-D-glucose + 2 NAD(+) + H2O = UDP-alpha-D-glucuronate + 2 NADH + 3 H(+) [RHEA:23596]
